# RNA processing > RNA modification > mRNA methylation > N6-methyladenosine demethylation > demethylase (ALKBH9)

Organism: Eragrostis curvula
Source: MapMan bin assignment (PLAZA 5.0)

Genes assigned to this bin (1):
- EJB05_46398

Identifier: 16.5.8.3.1
Parent bin: RNA processing > RNA modification > mRNA methylation > N6-methyladenosine demethylation
